Fructose and mannose metabolism in Aliivibrio finisterrensis
Subsystem of Aliivibrio_finisterrensis_MAG_02__testmultiplegenomes_RAST_fbamodel_SEED_model (TheMEMOLab/SalmonMicrobialGenomeAtlas_SMGA), a genome-scale metabolic model of Aliivibrio finisterrensis. It holds 8 reactions and 11 genes.
The model file names no subsystems; reactions are grouped by the subsystem or pathway that their identifiers have in BiGG, VMH, KEGG or MetaCyc, so a group may be only a fragment of its pathway.

- D-fructose-1-phosphate <=> Glycerone-phosphate + D-Glyceraldehyde in the cytosol_0. D-Fructose 1-phosphate D-glyceraldehyde-3-phosphate-lyase (EC 4.1.2.13), encoded by Aliivibrio_finisterrensis_MAG_02__testmultiplegenomes.RAST.CDS.4064.
- L-Sorbose + Protein N-pros-phosphohistidine <=> L-Sorbose 1P + Protein histidine in the cytosol_0. Protein-N(pai)-phosphohistidine:sugar N(pai)-phosphotransferase (EC 2.7.1.69), encoded by Aliivibrio_finisterrensis_MAG_02__testmultiplegenomes.RAST.CDS.1112 or Aliivibrio_finisterrensis_MAG_02__testmultiplegenomes.RAST.CDS.4552.
- ATP + D-fructose-1-phosphate => ADP + H+ + D-fructose-1,6-bisphosphate in the cytosol_0. ATP:D-fructose-1-phosphate 6-phosphotransferase (EC 2.7.1.56), encoded by Aliivibrio_finisterrensis_MAG_02__testmultiplegenomes.RAST.CDS.1735.
- NADP + GDP-L-fucose <=> NADPH + H+ + GDP-4-dehydro-D-rhamnose in the cytosol_0. GDP-L-fucose:NADP+ 4-oxidoreductase (3,5-epimerizing) (EC 1.1.1.271), encoded by Aliivibrio_finisterrensis_MAG_02__testmultiplegenomes.RAST.CDS.2720.
- D-mannose-6-phosphate <=> D-Mannose1-phosphate in the cytosol_0. D-Mannose 6-phosphate 1,6-phosphomutase (EC 5.4.2.8), encoded by Aliivibrio_finisterrensis_MAG_02__testmultiplegenomes.RAST.CDS.556 or Aliivibrio_finisterrensis_MAG_02__testmultiplegenomes.RAST.CDS.2718 or Aliivibrio_finisterrensis_MAG_02__testmultiplegenomes.RAST.CDS.2979 or Aliivibrio_finisterrensis_MAG_02__testmultiplegenomes.RAST.CDS.127.
- GTP + D-Mannose1-phosphate => PPi + GDP-mannose in the cytosol_0. GTP:alpha-D-mannose-1-phosphate guanylyltransferase (EC 2.7.7.13), encoded by Aliivibrio_finisterrensis_MAG_02__testmultiplegenomes.RAST.CDS.2717.
- GDP-mannose => H2O + GDP-4-dehydro-D-rhamnose in the cytosol_0. GDP mannose 4 6 hydro lyase GDP 4 dehydro 6 deoxy D mannose forming (EC 4.2.1.47), encoded by Aliivibrio_finisterrensis_MAG_02__testmultiplegenomes.RAST.CDS.2719.
- GDP + D-Mannose1-phosphate => Phosphate + GDP-mannose in the cytosol_0. GDP:D-mannose-1-phosphate guanylyltransferase (EC 2.7.7.22), encoded by Aliivibrio_finisterrensis_MAG_02__testmultiplegenomes.RAST.CDS.2717.

Genes: Aliivibrio_finisterrensis_MAG_02__testmultiplegenomes.RAST.CDS.4064, Aliivibrio_finisterrensis_MAG_02__testmultiplegenomes.RAST.CDS.2719, Aliivibrio_finisterrensis_MAG_02__testmultiplegenomes.RAST.CDS.2717, Aliivibrio_finisterrensis_MAG_02__testmultiplegenomes.RAST.CDS.1112, Aliivibrio_finisterrensis_MAG_02__testmultiplegenomes.RAST.CDS.4552, Aliivibrio_finisterrensis_MAG_02__testmultiplegenomes.RAST.CDS.1735, Aliivibrio_finisterrensis_MAG_02__testmultiplegenomes.RAST.CDS.2720, Aliivibrio_finisterrensis_MAG_02__testmultiplegenomes.RAST.CDS.556, Aliivibrio_finisterrensis_MAG_02__testmultiplegenomes.RAST.CDS.2718, Aliivibrio_finisterrensis_MAG_02__testmultiplegenomes.RAST.CDS.2979, Aliivibrio_finisterrensis_MAG_02__testmultiplegenomes.RAST.CDS.127